# Amino sugar and nucleotide sugar metabolism - Clavibacter michiganensis subsp. michiganensis
KEGG pathway cmi00520
Organism: Clavibacter michiganensis subsp. michiganensis (Prokaryotes > Bacteria > Actinomycetota > Clavibacter)
Projected from a reference pathway through KEGG orthologs, so not all of it need apply to this organism.
Class: Metabolism > Glycan biosynthesis and metabolism

UDP-MurNAc biosynthesis, Fru-6P => UDP-MurNAc (module M00995, complete in this genome):
Step 1: D-Fructose 6-phosphate => D-Glucosamine 6-phosphate. L-Glutamine + D-Fructose 6-phosphate <=> L-Glutamate + D-Glucosamine 6-phosphate (R00768, EC 2.6.1.16). Catalysed by glutamine---fructose-6-phosphate transaminase (isomerizing): glmS (CMM_2576).
Step 2: D-Glucosamine 6-phosphate <=> alpha-D-Glucosamine 1-phosphate. alpha-D-Glucosamine 1-phosphate <=> D-Glucosamine 6-phosphate (R02060, EC 5.4.2.10). Catalysed by phosphoglucosamine mutase: CMM_2578.
Step 3: alpha-D-Glucosamine 1-phosphate => N-Acetyl-alpha-D-glucosamine 1-phosphate. Acetyl-CoA + alpha-D-Glucosamine 1-phosphate <=> CoA + N-Acetyl-alpha-D-glucosamine 1-phosphate (R05332, EC 2.3.1.157). Catalysed by bifunctional UDP-N-acetylglucosamine pyrophosphorylase / glucosamine-1-phosphate N-acetyltransferase: glmU (CMM_2275).
Step 4: N-Acetyl-alpha-D-glucosamine 1-phosphate => UDP-N-acetyl-alpha-D-glucosamine. UTP + N-Acetyl-alpha-D-glucosamine 1-phosphate <=> Diphosphate + UDP-N-acetyl-alpha-D-glucosamine (R00416, EC 2.7.7.23). Catalysed by bifunctional UDP-N-acetylglucosamine pyrophosphorylase / glucosamine-1-phosphate N-acetyltransferase: glmU.
Step 5: UDP-N-acetyl-alpha-D-glucosamine => UDP-N-acetyl-3-(1-carboxyvinyl)-D-glucosamine. Phosphoenolpyruvate + UDP-N-acetyl-alpha-D-glucosamine <=> UDP-N-acetyl-3-(1-carboxyvinyl)-D-glucosamine + Orthophosphate (R00660, EC 2.5.1.7). Catalysed by UDP-N-acetylglucosamine 1-carboxyvinyltransferase: murA (CMM_1343).
Step 6: UDP-N-acetyl-3-(1-carboxyvinyl)-D-glucosamine => UDP-N-acetylmuramate. UDP-N-acetylmuramate + NAD+ <=> UDP-N-acetyl-3-(1-carboxyvinyl)-D-glucosamine + NADH + H+ (R03191, EC 1.3.1.98). Catalysed by UDP-N-acetylmuramate dehydrogenase: murB (CMM_2791). Alternatively: UDP-N-acetylmuramate + NADP+ <=> UDP-N-acetyl-3-(1-carboxyvinyl)-D-glucosamine + NADPH + H+ (R03192, EC 1.3.1.98). Catalysed by UDP-N-acetylmuramate dehydrogenase: murB.

UDP-Glc biosynthesis, Glc => UDP-Glc (module M00549, complete in this genome):
Step 1: alpha-D-Glucose => alpha-D-Glucose 6-phosphate. ATP + alpha-D-Glucose <=> ADP + alpha-D-Glucose 6-phosphate (R01786, EC 2.7.1.2). Catalysed by glucokinase: CMM_2137; glucokinase: glkA (CMM_1876). Alternatively: Polyphosphate + alpha-D-Glucose <=> Polyphosphate + alpha-D-Glucose 6-phosphate (R02189, EC 2.7.1.63). Catalysed by polyphosphate glucokinase: ppgK1 (CMM_1631), ppgK2 (CMM_2953).
Step 2: alpha-D-Glucose 6-phosphate <=> D-Glucose 1-phosphate. D-Glucose 1-phosphate <=> alpha-D-Glucose 6-phosphate (R00959, EC 5.4.2.2). Catalysed by phosphoglucomutase: pgmA (CMM_0513).
Step 3: D-Glucose 1-phosphate <=> UDP-glucose. UTP + D-Glucose 1-phosphate <=> Diphosphate + UDP-glucose (R00289, EC 2.7.7.9). Catalysed by UTP--glucose-1-phosphate uridylyltransferase: galU (CMM_2446).

GDP-Man biosynthesis, Fru-6P => GDP-Man (module M01000, complete in this genome):
Step 1: D-Fructose 6-phosphate <=> D-Mannose 6-phosphate. D-Mannose 6-phosphate <=> D-Fructose 6-phosphate (R00772, EC 5.3.1.8). Catalysed by mannose-6-phosphate isomerase: manA (CMM_1027).
Step 2: D-Mannose 6-phosphate <=> D-Mannose 1-phosphate (R01818, EC 5.4.2.8). Catalysed by phosphomannomutase: manB (CMM_0988), CMM_1034.
Step 3: D-Mannose 1-phosphate <=> GDP-mannose. GTP + D-Mannose 1-phosphate <=> Diphosphate + GDP-mannose (R00885, EC 2.7.7.13). Catalysed by mannose-1-phosphate guanylyltransferase: manC (CMM_0974).

UDP-Gal biosynthesis, Gal => UDP-Gal (module M00554, complete in this genome):
Step 1: alpha-D-Galactose => alpha-D-Galactose 1-phosphate. ATP + alpha-D-Galactose <=> ADP + alpha-D-Galactose 1-phosphate (R01092, EC 2.7.1.6). Catalysed by galactokinase: galK (CMM_2519).
Step 2: alpha-D-Galactose 1-phosphate <=> UDP-alpha-D-galactose. UDP-glucose + alpha-D-Galactose 1-phosphate <=> D-Glucose 1-phosphate + UDP-alpha-D-galactose (R00955, EC 2.7.7.12). Catalysed by UDPglucose--hexose-1-phosphate uridylyltransferase: galT (CMM_2518).

UDP-Galf biosynthesis, UDP-Glc => UDP-Galf (module M01004, complete in this genome):
Step 1: UDP-glucose <=> UDP-alpha-D-galactose (R00291, EC 5.1.3.2). Catalysed by UDP-glucose 4-epimerase: wcqD (CMM_1014), galE1 (CMM_1028), CMM_1268.
Step 2: UDP-alpha-D-galactose <=> UDP-alpha-D-galactofuranose (R00505, EC 5.4.99.9). Catalysed by UDP-galactopyranose mutase: glfA (CMM_1020).

Further reactions:
UDP-glucose => UDP-glucuronate. UDP-glucose + H2O + 2 NAD+ <=> UDP-glucuronate + 2 NADH + 2 H+ (R00286, EC 1.1.1.22). Catalysed by UDPglucose 6-dehydrogenase: udgA (CMM_1429).
D-Glucosamine 6-phosphate => D-Fructose 6-phosphate. D-Glucosamine 6-phosphate + H2O <=> D-Fructose 6-phosphate + Ammonia (R00765, EC 3.5.99.6). Catalysed by glucosamine-6-phosphate deaminase: nagB (CMM_0354).
Chitobiose => N-Acetyl-D-glucosamine. Chitobiose + H2O <=> 2 N-Acetyl-D-glucosamine (R00022, EC 3.2.1.52). Catalysed by beta-N-acetylhexosaminidase: nagA (CMM_0049).
alpha-D-Glucose 6-phosphate <=> beta-D-Fructose 6-phosphate (R02740, EC 5.3.1.9). Catalysed by glucose-6-phosphate isomerase: pgiA (CMM_1736).
alpha-D-Glucose 6-phosphate <=> D-Fructose 6-phosphate (R13199, EC 5.3.1.9). Catalysed by glucose-6-phosphate isomerase: pgiA.
D-Glucose 1-phosphate <=> ADP-glucose. ATP + D-Glucose 1-phosphate <=> Diphosphate + ADP-glucose (R00948, EC 2.7.7.27). Catalysed by glucose-1-phosphate adenylyltransferase: glgC (CMM_1719).
D-Glucose 1-phosphate => dTDP-glucose. dTTP + D-Glucose 1-phosphate <=> Diphosphate + dTDP-glucose (R02328, EC 2.7.7.24). Catalysed by glucose-1-phosphate thymidylyltransferase: rmlA (CMM_1013).
1,4-beta-D-Xylan => D-Xylose. D-Xylose + 1,4-beta-D-Xylan <=> 1,4-beta-D-Xylan + H2O (R01433, EC 3.2.1.37). Catalysed by xylan 1,4-beta-xylosidase: bglI (CMM_0103), CMM_0110.
UDP-L-arabinose <=> UDP-L-arabinofuranose (R09009, EC 5.4.99.9). Catalysed by UDP-galactopyranose mutase: glfA.
Arabinan => L-Arabinose. Arabinan + H2O <=> Arabinan + L-Arabinose (R01762, EC 3.2.1.55). Catalysed by alpha-L-arabinofuranosidase: abfA1 (CMM_0310), abfA2 (CMM_2435).
D-Fructose => D-Fructose 6-phosphate. ATP + D-Fructose <=> ADP + D-Fructose 6-phosphate (R00760, EC 2.7.1.4). Catalysed by fructokinase: CMM_2840.

Modules complete in this genome:
UDP-Glc biosynthesis, Glc => UDP-Glc (M00549)
UDP-Gal biosynthesis, Gal => UDP-Gal (M00554)
UDP-GlcNAc biosynthesis, prokaryotes, Fru-6P => UDP-GlcNAc (M00909)
UDP-MurNAc biosynthesis, Fru-6P => UDP-MurNAc (M00995)
UDP-Galf biosynthesis, UDP-Glc => UDP-Galf (M01004)
GDP-Man biosynthesis, Fru-6P => GDP-Man (M01000)
